Ubiquinone and other terpenoid-quinone biosynthesis - Argiope bruennichi (wasp spider)
KEGG pathway abru00130
Organism: Argiope bruennichi (wasp spider) (Eukaryotes > Animals > other Arthropods > Chelicerates)
The steps and any description are KEGG's general ones. This genome's genes are matched to them by orthology.
Class: Metabolism > Metabolism of cofactors and vitamins

[Ubiquinone biosynthesis, eukaryotes, 4-hydroxybenzoate + polyprenyl-PP => ubiquinone (module M00128, complete in this genome)]
1. 4-Hydroxybenzoate + all-trans-Polyprenyl diphosphate => 4-Hydroxy-3-polyprenylbenzoate. all-trans-Polyprenyl diphosphate + 4-Hydroxybenzoate <=> 4-Hydroxy-3-polyprenylbenzoate + Diphosphate (R05000, EC 2.5.1.39). Catalysed by 4-hydroxybenzoate polyprenyltransferase: Coq2 (129975707).
2. 4-Hydroxy-3-polyprenylbenzoate => 3,4-Dihydroxy-5-polyprenylbenzoate. 4-Hydroxy-3-polyprenylbenzoate + 2 Reduced [2Fe-2S] ferredoxin + Oxygen + 2 H+ <=> 3,4-Dihydroxy-5-polyprenylbenzoate + 2 Oxidized [2Fe-2S] ferredoxin + H2O (R08770, EC 1.14.15.45). Catalysed by 4-hydroxy-3-polyprenylbenzoate 5-hydroxylase / 2-methoxy-6-polyprenylphenol 4-hydroxylase: Coq6 (129957684).
3. 3,4-Dihydroxy-5-polyprenylbenzoate => 3-Methoxy-4-hydroxy-5-polyprenylbenzoate. 3,4-Dihydroxy-5-polyprenylbenzoate + S-Adenosyl-L-methionine <=> 3-Methoxy-4-hydroxy-5-polyprenylbenzoate + S-Adenosyl-L-homocysteine (R08771, EC 2.1.1.114). Catalysed by polyprenyldihydroxybenzoate methyltransferase / 3-demethylubiquinol 3-O-methyltransferase: 129956738.
4. 3-Methoxy-4-hydroxy-5-polyprenylbenzoate => 2-Polyprenyl-6-methoxyphenol. 3-Methoxy-4-hydroxy-5-polyprenylbenzoate <=> 2-Polyprenyl-6-methoxyphenol + CO2 (R08772, EC 4.1.1.130). Catalysed by 4-hydroxy-3-methoxy-5-polyprenylbenzoate decarboxylase: Coq4 (129981901).
5. 2-Polyprenyl-6-methoxyphenol => 2-Methoxy-6-all-trans-polyprenyl-1,4-benzoquinol. 2-Polyprenyl-6-methoxyphenol + 2 Reduced [2Fe-2S] ferredoxin + Oxygen + 2 H+ <=> 2-Methoxy-6-all-trans-polyprenyl-1,4-benzoquinol + 2 Oxidized [2Fe-2S] ferredoxin + H2O (R13426, EC 1.14.15.46). Catalysed by 4-hydroxy-3-polyprenylbenzoate 5-hydroxylase / 2-methoxy-6-polyprenylphenol 4-hydroxylase: Coq6.
6. 2-Methoxy-6-all-trans-polyprenyl-1,4-benzoquinol => 5-Methoxy-2-methyl-3-(all-trans-polyprenyl)benzene-1,4-diol. S-Adenosyl-L-methionine + 2-Methoxy-6-all-trans-polyprenyl-1,4-benzoquinol <=> S-Adenosyl-L-homocysteine + 5-Methoxy-2-methyl-3-(all-trans-polyprenyl)benzene-1,4-diol (R09737, EC 2.1.1.201). Catalysed by 2-methoxy-6-polyprenyl-1,4-benzoquinol methylase: 129983859.
7. 5-Methoxy-2-methyl-3-(all-trans-polyprenyl)benzene-1,4-diol <=> 2-Polyprenyl-3-methyl-6-methoxy-1,4-benzoquinone. Reaction R13456. No gene is listed for this step.
8. 2-Polyprenyl-3-methyl-6-methoxy-1,4-benzoquinone => 2-Polyprenyl-3-methyl-5-hydroxy-6-methoxy-1,4-benzoquinone. 2-Polyprenyl-3-methyl-6-methoxy-1,4-benzoquinone + NADH + Oxygen <=> 2-Polyprenyl-3-methyl-5-hydroxy-6-methoxy-1,4-benzoquinone + NAD+ + H2O (R13408, EC 1.14.13.253). Catalysed by 3-demethoxyubiquinone 3-hydroxylase (NADH): Coq7 (129989143).
9. 2-Polyprenyl-3-methyl-5-hydroxy-6-methoxy-1,4-benzoquinone <=> Ubiquinone. 2-Polyprenyl-3-methyl-5-hydroxy-6-methoxy-1,4-benzoquinone + S-Adenosyl-L-methionine <=> Ubiquinone + S-Adenosyl-L-homocysteine (R08781, EC 2.1.1.64). Catalysed by polyprenyldihydroxybenzoate methyltransferase / 3-demethylubiquinol 3-O-methyltransferase: 129956738.

[Further reactions]
5-Methoxy-2-methyl-3-(all-trans-polyprenyl)benzene-1,4-diol => 3-Demethylubiquinol. 5-Methoxy-2-methyl-3-(all-trans-polyprenyl)benzene-1,4-diol + Reduced acceptor + Oxygen <=> 3-Demethylubiquinol + Acceptor + H2O (R12067, EC 1.14.99.60). Catalysed by 3-demethoxyubiquinol 3-hydroxylase: Coq7.
Phylloquinol => Vitamin K1 epoxide. Gla protein + Vitamin K1 epoxide + H2O <=> Gla protein precursor + Phylloquinol + CO2 + Oxygen (R05144, EC 4.1.1.90). Catalysed by vitamin K-dependent gamma-carboxylase: 129967621.
Vitamin K1 epoxide => Phylloquinone. Phylloquinone + Oxidized dithiothreitol + H2O <=> Vitamin K1 epoxide + Dithiothreitol (R03511, EC 1.17.4.4). Catalysed by vitamin-K-epoxide reductase (warfarin-sensitive): Vkor (129969131).
Links 2-Polyprenyl-3-methyl-6-methoxy-1,4-benzoquinone and 2-Polyprenyl-3-methyl-5-hydroxy-6-methoxy-1,4-benzoquinone. 2-Polyprenyl-3-methyl-6-methoxy-1,4-benzoquinone + Reduced acceptor + Oxygen <=> 2-Polyprenyl-3-methyl-5-hydroxy-6-methoxy-1,4-benzoquinone + Acceptor + H2O (R08775, EC 1.14.13.-). Catalysed by 3-demethoxyubiquinol 3-hydroxylase: Coq7.
Menaquinol => 2,3-Epoxymenaquinone. 2,3-Epoxymenaquinone + Gla protein + H2O <=> Menaquinol + Gla protein precursor + CO2 + Oxygen (R09991, EC 4.1.1.90). Catalysed by vitamin K-dependent gamma-carboxylase: 129967621.
2,3-Epoxymenaquinone => Menaquinone. 2,3-Epoxymenaquinone + Dithiothreitol <=> Menaquinone + Oxidized dithiothreitol + H2O (R09992, EC 1.17.4.4). Catalysed by vitamin-K-epoxide reductase (warfarin-sensitive): Vkor.
L-Tyrosine => 3-(4-Hydroxyphenyl)pyruvate. L-Tyrosine + 2-Oxoglutarate <=> 3-(4-Hydroxyphenyl)pyruvate + L-Glutamate (R00734, EC 2.6.1.5). Catalysed by tyrosine aminotransferase: 129971349, 129972343.
3-(4-Hydroxyphenyl)pyruvate => Homogentisate. 3-(4-Hydroxyphenyl)pyruvate + Oxygen <=> Homogentisate + CO2 (R02521, EC 1.13.11.27). Catalysed by 4-hydroxyphenylpyruvate dioxygenase: 129968694.
2-Hexaprenyl-3-methyl-5-hydroxy-6-methoxy-1,4-benzoquinone => Ubiquinone. 2-Hexaprenyl-3-methyl-5-hydroxy-6-methoxy-1,4-benzoquinone + S-Adenosyl-L-methionine <=> Ubiquinone-6 + S-Adenosyl-L-homocysteine (R02175, EC 2.1.1.64). Catalysed by polyprenyldihydroxybenzoate methyltransferase / 3-demethylubiquinol 3-O-methyltransferase: 129956738.
S-Adenosyl-L-methionine + 3-Demethylubiquinone-9 <=> S-Adenosyl-L-homocysteine + Ubiquinone-9 (R07235, EC 2.1.1.64). Catalysed by polyprenyldihydroxybenzoate methyltransferase / 3-demethylubiquinol 3-O-methyltransferase: 129956738.
2-Polyprenyl-6-methoxyphenol + Oxygen <=> 2-Polyprenyl-6-methoxy-1,4-benzoquinone + H2O (R08773, EC 1.14.13.-). Catalysed by 4-hydroxy-3-polyprenylbenzoate 5-hydroxylase / 2-methoxy-6-polyprenylphenol 4-hydroxylase: Coq6.
2-Polyprenyl-6-methoxy-1,4-benzoquinone + S-Adenosyl-L-methionine <=> 2-Polyprenyl-3-methyl-6-methoxy-1,4-benzoquinone + S-Adenosyl-L-homocysteine (R08774). Catalysed by 2-methoxy-6-polyprenyl-1,4-benzoquinol methylase: 129983859.

[Modules complete in this genome]
Ubiquinone biosynthesis, eukaryotes, 4-hydroxybenzoate + polyprenyl-PP => ubiquinone (M00128)
